MapMan bin: Vesicle trafficking > post-Golgi trafficking > vesicle tethering > Golgin-mediated tethering > golgin (GC1)
Species: Tarenaya hassleriana
Database: MapMan bin assignment (PLAZA 5.0)
Identifier: 22.3.4.10.3
Parent bin: Vesicle trafficking > post-Golgi trafficking > vesicle tethering > Golgin-mediated tethering

Genes assigned to this bin (1):
- THA.LOC104820040
